Organism: Chitinivibrio alkaliphilus ACht1. Proteins placed by automatic annotation (unreviewed entries).

Member: glycerol-3-phosphate dehydrogenase [NAD(P)(+)] (EC 1.1.1.94); glycerol-3-phosphate dehydrogenase (NAD(+)) (EC 1.1.1.8). Genes: gpsA (CALK_1808, U7D470)
  sn-glycerol 3-phosphate + NAD(+) = dihydroxyacetone phosphate + NADH + H(+) [RHEA:11092]
  sn-glycerol 3-phosphate + NADP(+) = dihydroxyacetone phosphate + NADPH + H(+) [RHEA:11096]

Pathway: glycerophospholipid metabolism (membrane lipid metabolism) in Chitinivibrio alkaliphilus ACht1.
